Sulfur relay system - Microchaete diplosiphon
KEGG pathway mdp04122
Organism: Microchaete diplosiphon (Prokaryotes > Bacteria > Cyanobacteriota > Microchaete)
Genes are placed on KEGG's reference pathway by orthology. The organism may not use every step.
Only part of this genome's gene assignments is listed here.
Class: Genetic Information Processing > Folding, sorting and degradation

Interactions and regulation (reference wiring, genes placed by orthology)
* Key: -> activation, -| inhibition, => induced expression, =| repressed expression, --- binding, -+- dissociation, ..> indirect effect, -/- lost interaction, ... state change.
* NIES3275_27790 [iscS] group (NIES3275_27790 [iscS], NIES3275_41710 [iscS], NIES3275_53740 [iscS], NIES3275_70290 [iscS]) -> NIES3275_25070 [TST]/NIES3275_28530 [TST]/NIES3275_39070 [TST]
* NIES3275_27790 [iscS] group -> NIES3275_41230 [moeZR]

Genes
* NIES3275_41500: tRNA (5-methylaminomethyl-2-thiouridylate)-methyltransferase [K00566; EC 2.8.1.13]
* NIES3275_25070: rhodanese domain-containing protein [K01011; EC 2.8.1.1, 2.8.1.2]
* NIES3275_28530: rhodanese domain-containing protein [K01011; EC 2.8.1.1, 2.8.1.2]
* NIES3275_39070: putative thiosulfate sulfurtransferase [K01011; EC 2.8.1.1, 2.8.1.2]
* NIES3275_18950: molybdopterin synthase subunit MoaE [K03635; EC 2.8.1.12]
* NIES3275_00610: molybdenum cofactor biosynthesis protein C [K03637; EC 4.6.1.17]
* NIES3275_43050: molybdenum cofactor synthesis domain-containing protein [K03638; EC 2.7.7.75]
* NIES3275_36530: GTP cyclohydrolase subunit MoaA [K03639; EC 4.1.99.22]
* NIES3275_27790: nitrogenase metalloclusters biosynthesis protein nifS [K04487; EC 2.8.1.7]
* NIES3275_41710: aromatic amino acid beta-eliminating lyase/threonine aldolase [K04487; EC 2.8.1.7]
* NIES3275_53740: class-V aminotransferase [K04487; EC 2.8.1.7]
* NIES3275_70290: class V aminotransferase [K04487; EC 2.8.1.7]
* NIES3275_41230: UBA/THIF-type NAD/FAD binding protein [K21147; EC 2.7.7.80, 2.7.7.-, 2.8.1.11, 2.8.1.-]
